Organism: Trifolium pratense
Source: MapMan bin assignment (PLAZA 5.0)

Genes assigned to this bin (5):
TPR.G17232, TPR.G2133, TPR.G2498, TPR.G31942, TPR.G4571

MapMan bin: Photosynthesis > photophosphorylation > linear electron flow > ferredoxin electron carrier activities > NADP-reduction-targeted ferredoxin (Fd)
Identifier: 1.1.5.1.1
Parent bin: Photosynthesis > photophosphorylation > linear electron flow > ferredoxin electron carrier activities
